KBase model GCF_000020785.1: beta-Alanine metabolism
Organism: Hydrogenobaculum sp. Y04AAS1
3 reactions and 3 genes.
The model file names no subsystems; reactions are grouped by the subsystem or pathway that their identifiers have in BiGG, VMH, KEGG or MetaCyc, so a group may be only a fragment of its pathway.

1. L-aspartate 1-carboxy-lyase (beta-alanine-forming), EC 4.1.1.11, 4.1.1.15
   L-Aspartate + H+ -> CO2 + beta-Alanine  (cytosol)
   Genes: HY04AAS1_RS03895
   KEGG R00489

2. 3-aminopropanal:NAD+ oxidoreductase, EC 1.2.1.-, 1.2.1.19, 1.2.1.3
   NADH + 2 H+ + beta-Alanine <-> H2O + NAD + 3-Aminopropanal  (cytosol)
   Genes: HY04AAS1_RS02740
   KEGG R00904

3. (R)-Pantoate:beta-alanine ligase (AMP-forming), EC 6.3.2.1
   ATP + beta-Alanine + Pantoate -> PPi + AMP + 2 H+ + PAN  (cytosol)
   Genes: HY04AAS1_RS04180
   KEGG R02473

Genes: HY04AAS1_RS03895, HY04AAS1_RS02740, HY04AAS1_RS04180